L-homocysteine biosynthesis in Brassica oleracea var. oleracea

Class: Amino-acid biosynthesis. Proteins placed by automatic annotation (unreviewed entries).

Sub-pathway: L-homocysteine from S-adenosyl-L-homocysteine
Step 1 of 1: adenosylhomocysteinase (EC 3.13.2.1). Genes: Bo1g101280 (A0A0D3AB15), Bo2g030220 (A0A0D3ALE9), Bo2g044560 (A0A0D3AME4), Bo3g081910 (A0A0D3BCY9), Bo4g129520 (A0A0D3BYU9), Bo7g039010 (A0A0D3D5B9), Bo8g023140 (A0A0D3DKC2)
  S-adenosyl-L-homocysteine + H2O = L-homocysteine + adenosine [RHEA:21708]
